Oxidative phosphorylation in Ramazzottius varieornatus

Class: Energy metabolism. Proteins placed by automatic annotation (unreviewed entries).

Member: cytochrome-c oxidase (EC 7.1.1.9). Genes: cox1 (RvY_mtCox1, A0A1C9ZQ78), RvY_15297-1 (RvY_15297, A0A1D1VVP9)
  4 Fe(II)-[cytochrome c] + O2 + 8 H(+)(in) = 4 Fe(III)-[cytochrome c] + 2 H2O + 4 H(+)(out) [RHEA:11436]
Other members. Genes: RvY_01363-1 (RvY_01363, A0A1D1UQS3), RvY_09499-1 (RvY_09499, A0A1D1VBR4), RvY_16032-1 (RvY_16032, A0A1D1W1K0)
